A KEGG organism pathway
Organism: Cellulomonas gilvus (Prokaryotes > Bacteria > Actinomycetota > Cellulomonas)
Derived from the reference map by orthology, which does not show that the pathway is active here.
Only part of this genome's gene assignments is listed here.

[Reactions]
  Phosphatidate => CDP-diacylglycerol. CTP + Phosphatidate <=> Diphosphate + CDP-diacylglycerol (R01799, EC 2.7.7.41). Catalysed by phosphatidate cytidylyltransferase: Celgi_2094.
  1,2-Diacyl-sn-glycerol => Phosphatidate. ATP + 1,2-Diacyl-sn-glycerol <=> ADP + Phosphatidate (R02240, EC 2.7.1.107). Catalysed by diacylglycerol kinase (ATP): Celgi_1754.
  sn-Glycerol 3-phosphate <=> Glycerone phosphate. sn-Glycerol 3-phosphate + NAD+ <=> Glycerone phosphate + NADH + H+ (R00842, EC 1.1.1.94). Catalysed by glycerol-3-phosphate dehydrogenase (NAD(P)+): Celgi_1152.
  1-Acyl-sn-glycerol 3-phosphate => Phosphatidate. Phosphatidate + CoA <=> 1-Acyl-sn-glycerol 3-phosphate + Acyl-CoA (R02241, EC 2.3.1.51). Catalysed by 1-acyl-sn-glycerol-3-phosphate acyltransferase: Celgi_1434, Celgi_1660.
  sn-Glycerol 3-phosphate <=> Glycerone phosphate. sn-Glycerol 3-phosphate + NADP+ <=> Glycerone phosphate + NADPH + H+ (R00844, EC 1.1.1.94). Catalysed by glycerol-3-phosphate dehydrogenase (NAD(P)+): Celgi_1152.
  sn-Glycerol 3-phosphate <=> Glycerone phosphate. sn-Glycerol 3-phosphate + FAD <=> Glycerone phosphate + FADH2 (R00848, EC 1.1.5.3). Catalysed by glycerol-3-phosphate dehydrogenase: Celgi_0288.
  CDP-diacylglycerol => Phosphatidylglycerophosphate. CDP-diacylglycerol + sn-Glycerol 3-phosphate <=> CMP + Phosphatidylglycerophosphate (R01801, EC 2.7.8.5). Catalysed by CDP-diacylglycerol---glycerol-3-phosphate 3-phosphatidyltransferase: Celgi_2054.
  CDP-diacylglycerol + Phosphatidylglycerol => Cardiolipin. Phosphatidylglycerol + CDP-diacylglycerol <=> Cardiolipin + CMP (R02030, EC 2.7.8.41). Catalysed by cardiolipin synthase (CMP-forming): Celgi_1702.

The pathway described above: Glycerophospholipid metabolism - Cellulomonas gilvus
KEGG pathway cga00564
Class: Metabolism > Lipid metabolism
